2060067.5 (emmamglass/ProbioticsAndWomensHealth): Valine, leucine and isoleucine degradation
Organism: Chimaeribacter californicus
20 reactions and 21 genes.
The model file names no subsystems; reactions are grouped by the subsystem or pathway that their identifiers have in BiGG, VMH, KEGG or MetaCyc, so a group may be only a fragment of its pathway.
Gene identifiers with a prefix, such as serm:CLM71_22785, appear to be sequence matches in KEGG and can belong to other species.

- L-Valine + 2-Oxoglutarate ⇌ 3-Methyl-2-oxobutanoate + L-Glutamate in the cytosol. Valine Transaminase (EC 2.6.1.42, 2.6.1.6), encoded by serm:CLM71_22785.
- L-Isoleucine + 2-Oxoglutarate ⇌ 3MOP + L-Glutamate in the cytosol. Isoleucine Transaminase (EC 2.6.1.42), encoded by serm:CLM71_22785.
- L-Leucine + 2-Oxoglutarate ⇌ 4MOP + L-Glutamate in the cytosol. BRANCHED-CHAINAMINOTRANSFERLEU-RXN (EC 2.6.1.42, 2.6.1.6, 2.6.1.67), encoded by serm:CLM71_22785.
- L-3-Amino-isobutyrate + 2-Oxoglutarate ⇌ 3-Oxo-2-methylpropanoate + L-Glutamate in the cytosol. L-3-Amino-isobutanoate:2-oxoglutarate aminotransferase (EC 2.6.1.22), encoded by epe:CI789_04870.
- H2O + NAD + 3-Oxo-2-methylpropanoate ⇌ Methylmalonate + NADH + 2 H+ in the cytosol. (S)-Methylmalonate semialdehyde:NAD+ oxidoreductase (EC 1.2.1.3), encoded by kvq:SP68_08255 or gqu:AWC35_03900 or sld:T261_0279.
- L-Leucine + H2O + NAD ⇌ 4MOP + NADH + NH3 + H+ in the cytosol. L-leucine:NAD+ oxidoreductase(deaminating) (EC 1.4.1.9), encoded by ase:ACPL_4325.
- TPP + H+ + 4MOP ⇌ 3-Methyl-1-hydroxybutyl-TPP + CO2 in the cytosol. 3-methyl-2-oxobutanoate dehydrogenase, 4-Methyl-2-oxopentanoate transforming (EC 1.2.4.4), encoded by sta:STHERM_c19760.
- TPP + H+ + 3MOP ⇌ 2-Methyl-1-hydroxybutyl-TPP + CO2 in the cytosol. 3-methyl-2-oxobutanoate dehydrogenase, 3-Methyl-2-oxopentanoate transforming (EC 1.2.4.4), encoded by sta:STHERM_c19760.
- H2O + NAD + L-Valine ⇌ NADH + NH3 + H+ + 3-Methyl-2-oxobutanoate in the cytosol. L-Valine:NAD+ oxidoreductase(deaminating) (EC 1.4.1.-, 1.4.1.23, 1.4.1.9), encoded by ase:ACPL_4325.
- TPP + H+ + 3-Methyl-2-oxobutanoate ⇌ CO2 + 2-Methyl-1-hydroxypropyl-TPP in the cytosol. 3-methyl-2-oxobutanoate dehydrogenase (EC 1.2.4.4), encoded by sta:STHERM_c19760.
- 2-Methyl-1-hydroxypropyl-TPP + Lipoamide ⇌ TPP + S-(2-Methylpropionyl)-dihydrolipoamide in the cytosol. 3-methyl-2-oxobutanoate dehydrogenase, 2-Methyl-1-hydroxypropyl-ThPP transforming (EC 1.2.4.4), encoded by sta:STHERM_c19760.
- (2R)-3-hydroxy-2-methylpropanoate + NAD ⇌ (2S)-2-methyl-3-oxopropanoate + NADH + H+ in the cytosol. 3-Hydroxy-2-methylpropanoate:NAD+ oxidoreductase (EC 1.1.1.31, 1.1.1.35), encoded by now:GBF35_33965 or bpm:BURPS1710b_0030 or arth:C3B78_00530 or srz:AXX16_1906 or smar:SM39_4246.
- NAD + CoA + (2S)-2-methyl-3-oxopropanoate ⇌ NADH + CO2 + Propionyl-CoA in the cytosol. Methylmalonate-Semialdehyde Dehydrogenase (Acylating) (EC 1.2.1.27), encoded by sfj:SAMEA4384070_4621.
- 2-Methylacetoacetyl-CoA + CoA ⇌ Acetyl-CoA + Propionyl-CoA in the cytosol. Acetyl-Coa C-Acyltransferase (EC 2.3.1.16, 2.3.1.9), encoded by eame:GXP68_06420 or sfw:WN53_09775 or serm:CLM71_14555.
- L-methylmalonyl-CoA ⇌ Succinyl-CoA in the cytosol. (R)-Methylmalonyl-Coa Coa-Carbonylmutase (EC 5.4.99.2), encoded by lis:LIL_20263.
- Isovaleryl-CoA + FAD ⇌ Dimethylacryloyl-CoA + FADH2 in the cytosol. Isovaleryl-Coa Dehydrogenase (EC 1.3.8.4, 1.3.99.10, 1.3.99.3), encoded by psey:GU243_03785 or boz:DBV39_08730 or avn:Avin_49560.
- H2O + Dimethylacryloyl-CoA ⇌ 3-Hydroxyisovaleryl-CoA in the cytosol. Enoyl-Coa Hydratase, 3-Hydroxyisovaleryl-Coa Forming (EC 4.2.1.17), encoded by srz:AXX16_1906 or dex:HWD60_13890 or smar:SM39_4246.
- 2-methyl-3-hydroxy-butyryl-CoA + NAD ⇌ NADH + H+ + 2-Methylacetoacetyl-CoA in the cytosol. (2S,3S)-3-hydroxy-2-methylbutanoyl-CoA:NAD+ oxidoreductase (EC 1.1.1.178, 1.1.1.35), encoded by srz:AXX16_1906 or smar:SM39_4246.
- Methacrylyl-CoA + H2O ⇌ (S)-3-Hydroxyisobutyryl-CoA in the cytosol. (S)-3-Hydroxyisobutyryl-CoA hydro-lyase (EC 4.2.1.17), encoded by srz:AXX16_1906 or dex:HWD60_13890 or smar:SM39_4246.
- 2-methyl-3-hydroxy-butyryl-CoA ⇌ Tiglyl-CoA + H2O in the cytosol. Unsaturated Acyl-Coa Hydratase (EC 4.2.1.17), encoded by srz:AXX16_1906 or dex:HWD60_13890 or smar:SM39_4246.

Genes: serm:CLM71_22785, now:GBF35_33965, bpm:BURPS1710b_0030, arth:C3B78_00530, srz:AXX16_1906, smar:SM39_4246, epe:CI789_04870, kvq:SP68_08255, gqu:AWC35_03900, sld:T261_0279, lis:LIL_20263, psey:GU243_03785, boz:DBV39_08730, avn:Avin_49560, eame:GXP68_06420, sfw:WN53_09775, serm:CLM71_14555, ase:ACPL_4325, sfj:SAMEA4384070_4621, dex:HWD60_13890, sta:STHERM_c19760